AGORA2 Collinsella aerofaciens ERR2230122: Glutathione metabolism
Organism: Collinsella aerofaciens ERR2230122
4 reactions and 5 genes.

- L-cysteinylglycine + Water -> L-cysteine + Glycine in the cytosol. Alanyl Aminopeptidase (Cys-Gly) (EC 3.4.11.1, 3.4.11.2, 3.4.11.23, 3.4.13.-, 3.4.13.18), encoded by (ERR2230122.contigs.RAST.CDS.1291 or ERR2230122.contigs.RAST.CDS.765) or (ERR2230122.contigs.RAST.CDS.921 or ERR2230122.contigs.RAST.CDS.1566) or ERR2230122.contigs.RAST.CDS.188.
- ATP + L-cysteine + L-glutamate -> ADP + gamma-L-Glutamyl-L-cysteine + proton + hydrogenphosphate in the cytosol. Gamma-Glutamylcysteine Synthetase (EC 6.3.2.2), no gene assigned.
- ATP + gamma-L-Glutamyl-L-cysteine + Glycine -> ADP + Reduced glutathione + proton + hydrogenphosphate in the cytosol. Glutathione Synthetase (EC 6.3.2.3), no gene assigned.
- L-cysteinylglycine + L-glutamate -> Reduced glutathione + Water in the cytosol. Gamma-glutamyltransferase (EC 2.3.2.2), no gene assigned.